Xylene degradation - Thalassotalea psychrophila
KEGG pathway tpsy00622
Organism: Thalassotalea psychrophila (Prokaryotes > Bacteria > other Gammaproteobacteria > Thalassotalea)
Projected from a reference pathway through KEGG orthologs, so not all of it need apply to this organism.
Only part of this genome's gene assignments is listed here.
Class: Metabolism > Xenobiotics biodegradation and metabolism

Reactions
2-Hydroxy-2,4-pentadienoate => 4-Hydroxy-2-oxopentanoate. 2-Hydroxy-2,4-pentadienoate + H2O <=> 4-Hydroxy-2-oxopentanoate (R02601, EC 4.2.1.80). Catalysed by 2-keto-4-pentenoate hydratase: RGQ13_14550.
4-Hydroxy-2-oxopentanoate => Pyruvate + Acetaldehyde. Acetaldehyde + Pyruvate <=> 4-Hydroxy-2-oxopentanoate (R00750, EC 4.1.3.39). Catalysed by 4-hydroxy 2-oxovalerate aldolase: dmpG (RGQ13_14540).
Acetaldehyde <=> Acetyl-CoA. Acetaldehyde + CoA + NAD+ <=> Acetyl-CoA + NADH + H+ (R00228, EC 1.2.1.10). Catalysed by acetaldehyde dehydrogenase: RGQ13_14545.
2-Hydroxy-5-methyl-cis,cis-muconic semialdehyde => 2-Hydroxy-5-methyl-cis,cis-muconate. 2-Hydroxy-5-methyl-cis,cis-muconic semialdehyde + NAD+ + H2O <=> 2-Hydroxy-5-methyl-cis,cis-muconate + NADH + H+ (R05353, EC 1.2.1.85). Catalysed by aminomuconate-semialdehyde/2-hydroxymuconate-6-semialdehyde dehydrogenase: RGQ13_14555.
2-Oxo-5-methyl-cis-muconate => 2-Hydroxy-cis-hex-2,4-dienoate. 2-Oxo-5-methyl-cis-muconate <=> 2-Hydroxy-cis-hex-2,4-dienoate + CO2 (R05374, EC 4.1.1.77). Catalysed by 2-oxo-3-hexenedioate decarboxylase: RGQ13_14535.
